L-asparagine biosynthesis in Struthio camelus australis

Class: Amino-acid biosynthesis. Proteins placed by automatic annotation (unreviewed entries).

Sub-pathway: L-asparagine from L-aspartate (L-Gln route)
Step 1 of 1: asparagine synthase (glutamine-hydrolyzing) (EC 6.3.5.4). Genes: N308_12095 (A0A093JQN3)
  L-aspartate + L-glutamine + ATP + H2O = L-asparagine + L-glutamate + AMP + diphosphate + H(+) [RHEA:12228]
